Organism: Pseudotamlana carrageenivorans. Proteins placed by automatic annotation (unreviewed entries).

Sub-pathway: phenylpyruvate from prephenate
Step 1 of 1: prephenate dehydratase (EC 4.2.1.51). Genes: C1A40_09770 (A0A2I7SIJ7)
  prephenate + H(+) = 3-phenylpyruvate + CO2 + H2O [RHEA:21648]

Pathway: L-phenylalanine biosynthesis (amino-acid biosynthesis) in Pseudotamlana carrageenivorans.
